Glycerol degradation via glycerol kinase pathway in Terrisporobacter othiniensis

Class: Polyol metabolism. Proteins placed by automatic annotation (unreviewed entries).

Sub-pathway: sn-glycerol 3-phosphate from glycerol
Step 1 of 1: glycerol kinase (EC 2.7.1.30). Genes: glpK (QX51_17410, A0A0B3W0I2)
  glycerol + ATP = sn-glycerol 3-phosphate + ADP + H(+) [RHEA:21644]
